Protein lipoylation via endogenous pathway in Trypanosoma brucei brucei TREU927

Class: Protein modification. Proteins placed by automatic annotation (unreviewed entries).

Other members. Genes: Tb11.01.1160 (Q383Z0)
